Organism: Bacteroides muris (ex Afrizal et al. 2022). Proteins placed by automatic annotation (unreviewed entries).

Sub-pathway: 2-hydroxy-3-oxobutyl phosphate from D-ribulose 5-phosphate
Step 1 of 1: 3,4-dihydroxy-2-butanone-4-phosphate synthase (EC 4.1.99.12); GTP cyclohydrolase II (EC 3.5.4.25). Genes: ribBA (E5355_06815, A0A4S2B0R7)
  D-ribulose 5-phosphate = (2S)-2-hydroxy-3-oxobutyl phosphate + formate + H(+) [RHEA:18457]
  GTP + 4 H2O = 2,5-diamino-6-hydroxy-4-(5-phosphoribosylamino)-pyrimidine + formate + 2 phosphate + 3 H(+) [RHEA:23704]

Sub-pathway: 5-amino-6-(D-ribitylamino)uracil from GTP
Step 2 of 4: diaminohydroxyphosphoribosylaminopyrimidine deaminase (EC 3.5.4.26); 5-amino-6-(5-phosphoribosylamino)uracil reductase (EC 1.1.1.193). Genes: ribD (E5355_01980, A0A4S2B7X3)
  2,5-diamino-6-hydroxy-4-(5-phosphoribosylamino)-pyrimidine + H2O + H(+) = 5-amino-6-(5-phospho-D-ribosylamino)uracil + NH4(+) [RHEA:21868]
  5-amino-6-(5-phospho-D-ribitylamino)uracil + NADP(+) = 5-amino-6-(5-phospho-D-ribosylamino)uracil + NADPH + H(+) [RHEA:17845]

Sub-pathway: riboflavin from 2-hydroxy-3-oxobutyl phosphate and 5-amino-6-(D-ribitylamino)uracil
Step 1 of 2: 6,7-dimethyl-8-ribityllumazine synthase (EC 2.5.1.78). Genes: ribH (E5355_12320, A0A4S2AQ15)
  (2S)-2-hydroxy-3-oxobutyl phosphate + 5-amino-6-(D-ribitylamino)uracil = 6,7-dimethyl-8-(1-D-ribityl)lumazine + phosphate + 2 H2O + H(+) [RHEA:26152]

Pathway: riboflavin biosynthesis (cofactor biosynthesis) in Bacteroides muris (ex Afrizal et al. 2022).
